Streptomycin biosynthesis - Arcobacter acticola
KEGG pathway paco00521
Organism: Arcobacter acticola (Prokaryotes > Bacteria > Campylobacterota > Arcobacter)
Derived from the reference map by orthology, which does not show that the pathway is active here.
Class: Metabolism > Biosynthesis of other secondary metabolites

[dTDP-L-Rha biosynthesis, Glc-1P => dTDP-L-Rha (module M00793, partly present)]
(1) D-Glucose 1-phosphate => dTDP-glucose. Reaction R02328. No gene is listed for this step.
(2) dTDP-glucose => dTDP-4-oxo-6-deoxy-D-glucose. dTDP-glucose <=> dTDP-4-oxo-6-deoxy-D-glucose + H2O (R06513, EC 4.2.1.46). Catalysed by dTDP-glucose 4,6-dehydratase: AACT_0946.
(3) dTDP-4-oxo-6-deoxy-D-glucose <=> dTDP-4-dehydro-beta-L-rhamnose (R06514, EC 5.1.3.13). Catalysed by dTDP-4-dehydrorhamnose 3,5-epimerase: AACT_0939, AACT_0965.
(4) dTDP-4-dehydro-beta-L-rhamnose => dTDP-L-rhamnose. dTDP-L-rhamnose + NADP+ <=> dTDP-4-dehydro-beta-L-rhamnose + NADPH + H+ (R02777, EC 1.1.1.133). Catalysed by dTDP-4-dehydrorhamnose reductase: AACT_0941.

[Further reactions]
  D-Glucose 1-phosphate <=> D-Glucose 6-phosphate (R08639, EC 5.4.2.2). Catalysed by phosphoglucomutase: pgmA (AACT_0228); phosphomannomutase / phosphoglucomutase: AACT_1090, AACT_2306.
  1D-myo-Inositol 3-phosphate => myo-Inositol. 1D-myo-Inositol 3-phosphate + H2O <=> myo-Inositol + Orthophosphate (R01187, EC 3.1.3.25). Catalysed by myo-inositol-1(or 4)-monophosphatase: suhB (AACT_0708), AACT_2378.
  D-Glucose => D-Glucose 6-phosphate. ATP + D-Glucose <=> ADP + D-Glucose 6-phosphate (R00299, EC 2.7.1.2). Catalysed by glucokinase: glk (AACT_1609).
